Hexose metabolism in Ancylobacter tetraedralis

Class: Carbohydrate metabolism. Proteins placed by automatic annotation (unreviewed entries).

Member: aldose 1-epimerase (EC 5.1.3.3). Genes: FHS55_000057 (A0A839Z3J6)
  alpha-D-glucose = beta-D-glucose [RHEA:10264]
